Protein translocation > endoplasmic reticulum > co-translational insertion system
Capsicum annuum, MapMan bin assignment (PLAZA 5.0)

Identifier: 23.3.1
Parent bin: Protein translocation > endoplasmic reticulum
Child terms with annotated genes: Protein translocation > endoplasmic reticulum > co-translational insertion system > SRP (signal recognition particle) complex (12); Protein translocation > endoplasmic reticulum > co-translational insertion system > SRP (signal recognition particle) receptor complex (4); Protein translocation > endoplasmic reticulum > co-translational insertion system > Sec61 subcomplex (7); Protein translocation > endoplasmic reticulum > co-translational insertion system > accessory component Sec62 (2); Protein translocation > endoplasmic reticulum > co-translational insertion system > accessory component Sec63 (3); Protein translocation > endoplasmic reticulum > co-translational insertion system > accessory component TPR7 (1)

Protein translocation > endoplasmic reticulum > co-translational insertion system > SRP (signal recognition particle) complex (12):
CAN.G103.22, CAN.G1210.1, CAN.G1295.1, CAN.G1310.4, CAN.G136.16, CAN.G311.91, CAN.G407.72, CAN.G407.73, CAN.G47.21, CAN.G487.1, CAN.G567.34, CAN.G575.93

Protein translocation > endoplasmic reticulum > co-translational insertion system > SRP (signal recognition particle) receptor complex (4):
- CAN.G160.55
- CAN.G484.27
- CAN.G546.30
- CAN.G551.45

Protein translocation > endoplasmic reticulum > co-translational insertion system > Sec61 subcomplex (7):
CAN.G1742.1, CAN.G352.65, CAN.G365.6, CAN.G411.47, CAN.G65.35, CAN.G904.35, CAN.G934.3

Protein translocation > endoplasmic reticulum > co-translational insertion system > accessory component Sec62 (2):
- CAN.G1204.2
- CAN.G494.6

Protein translocation > endoplasmic reticulum > co-translational insertion system > accessory component Sec63 (3):
- CAN.G2487.1
- CAN.G126.39
- CAN.G824.20

Protein translocation > endoplasmic reticulum > co-translational insertion system > accessory component TPR7 (1):
CAN.G1463.21
